# Nutrient uptake > nitrogen assimilation > aspartate aminotransferase

Organism: Oryza brachyantha
Source: MapMan bin assignment (PLAZA 5.0)

Genes assigned to this bin (4):
LOC102702612, LOC102715862, LOC102716016, OB02G42790

Identifier: 25.1.6
Parent bin: Nutrient uptake > nitrogen assimilation
